TRNA-queuosine biosynthesis in Acetobacter nitrogenifigens DSM 23921 = NBRC 105050

Class: tRNA modification. Proteins placed by automatic annotation (unreviewed entries).

Member: preQ1 synthase (EC 1.7.1.13). Genes: queF (ANI02nite_24860, A0A511XCE5)
  7-aminomethyl-7-carbaguanine + 2 NADP(+) = 7-cyano-7-carbaguanine + 2 NADPH + 3 H(+) [RHEA:13409]
Member: tRNA-guanosine(34) preQ1 transglycosylase (EC 2.4.2.29). Genes: tgt (ANI02nite_06530, A0A511X749)
  7-aminomethyl-7-carbaguanine + guanosine(34) in tRNA = 7-aminomethyl-7-carbaguanosine(34) in tRNA + guanine [RHEA:24104]
Member: S-adenosylmethionine:tRNA ribosyltransferase-isomerase (EC 2.4.99.17). Genes: queA (ANI02nite_06520, A0A511X738)
  7-aminomethyl-7-carbaguanosine(34) in tRNA + S-adenosyl-L-methionine = epoxyqueuosine(34) in tRNA + adenine + L-methionine + 2 H(+) [RHEA:32155]
Member: epoxyqueuosine reductase (EC 1.17.99.6). Genes: queG (ANI02nite_06540, A0A511X755)
  epoxyqueuosine(34) in tRNA + AH2 = queuosine(34) in tRNA + A + H2O [RHEA:32159]
